IMP biosynthesis via de novo pathway in Mycolicibacterium obuense

Class: Purine metabolism. Proteins placed by automatic annotation (unreviewed entries).

Sub-pathway: IMP from 5-formamido-1-(5-phospho-D-ribosyl)imidazole-4-carboxamide
Step 1 of 1: IMP cyclohydrolase (EC 3.5.4.10); phosphoribosylaminoimidazolecarboxamide formyltransferase (EC 2.1.2.3). Genes: purH (WN67_04610, A0A0M2K2U1)
  IMP + H2O = 5-formamido-1-(5-phospho-D-ribosyl)imidazole-4-carboxamide [RHEA:18445]
  (6R)-10-formyltetrahydrofolate + 5-amino-1-(5-phospho-beta-D-ribosyl)imidazole-4-carboxamide = 5-formamido-1-(5-phospho-D-ribosyl)imidazole-4-carboxamide + (6S)-5,6,7,8-tetrahydrofolate [RHEA:22192]

Sub-pathway: N(1)-(5-phospho-D-ribosyl)glycinamide from 5-phospho-alpha-D-ribose 1-diphosphate
Step 1 of 2: amidophosphoribosyltransferase (EC 2.4.2.14). Genes: purF (WN67_24020, A0A0J6VV63)
  5-phospho-beta-D-ribosylamine + L-glutamate + diphosphate = 5-phospho-alpha-D-ribose 1-diphosphate + L-glutamine + H2O [RHEA:14905]
Step 2 of 2: phosphoribosylamine--glycine ligase (EC 6.3.4.13). Genes: purD (WN67_06330, A0A0M2K770)
  5-phospho-beta-D-ribosylamine + glycine + ATP = N(1)-(5-phospho-beta-D-ribosyl)glycinamide + ADP + phosphate + H(+) [RHEA:17453]

Sub-pathway: N(2)-formyl-N(1)-(5-phospho-D-ribosyl)glycinamide from N(1)-(5-phospho-D-ribosyl)glycinamide (10-formyl THF route)
Step 1 of 1: phosphoribosylglycinamide formyltransferase 1 (EC 2.1.2.2). Genes: purN (WN67_04615, A0A0M2K1I1)
  N(1)-(5-phospho-beta-D-ribosyl)glycinamide + (6R)-10-formyltetrahydrofolate = N(2)-formyl-N(1)-(5-phospho-beta-D-ribosyl)glycinamide + (6S)-5,6,7,8-tetrahydrofolate + H(+) [RHEA:15053]

Sub-pathway: 5-amino-1-(5-phospho-D-ribosyl)imidazole from N(2)-formyl-N(1)-(5-phospho-D-ribosyl)glycinamide
Step 1 of 2: phosphoribosylformylglycinamidine synthase (EC 6.3.5.3). Genes: purL (WN67_24045, A0A0M2JSA0), purS (WN67_06150, A0A0M2K1N8)
  N(2)-formyl-N(1)-(5-phospho-beta-D-ribosyl)glycinamide + L-glutamine + ATP + H2O = 2-formamido-N(1)-(5-O-phospho-beta-D-ribosyl)acetamidine + L-glutamate + ADP + phosphate + H(+) [RHEA:17129]
Step 1 of 2: phosphoribosylformylglycinamidine synthase (EC 6.3.5.3); glutaminase (EC 3.5.1.2). Genes: purQ (WN67_06145, A0A0J6VZN8)
  N(2)-formyl-N(1)-(5-phospho-beta-D-ribosyl)glycinamide + L-glutamine + ATP + H2O = 2-formamido-N(1)-(5-O-phospho-beta-D-ribosyl)acetamidine + L-glutamate + ADP + phosphate + H(+) [RHEA:17129]
  L-glutamine + H2O = L-glutamate + NH4(+) [RHEA:15889]
Step 2 of 2: phosphoribosylformylglycinamidine cyclo-ligase (EC 6.3.3.1). Genes: purM (WN67_24005, A0A0M2JX01)
  2-formamido-N(1)-(5-O-phospho-beta-D-ribosyl)acetamidine + ATP = 5-amino-1-(5-phospho-beta-D-ribosyl)imidazole + ADP + phosphate + H(+) [RHEA:23032]

Sub-pathway: 5-amino-1-(5-phospho-D-ribosyl)imidazole-4-carboxylate from 5-amino-1-(5-phospho-D-ribosyl)imidazole (N5-CAIR route)
Step 1 of 2: 5-(carboxyamino)imidazole ribonucleotide synthase (EC 6.3.4.18). Genes: purK (WN67_08150, A0A0M2K5G1)
  5-amino-1-(5-phospho-beta-D-ribosyl)imidazole + hydrogencarbonate + ATP = 5-carboxyamino-1-(5-phospho-D-ribosyl)imidazole + ADP + phosphate + 2 H(+) [RHEA:19317]

Sub-pathway: 5-amino-1-(5-phospho-D-ribosyl)imidazole-4-carboxamide from 5-amino-1-(5-phospho-D-ribosyl)imidazole-4-carboxylate
Step 1 of 2: phosphoribosylaminoimidazolesuccinocarboxamide synthase (EC 6.3.2.6). Genes: purC (WN67_06210, A0A0M2K749)
  5-amino-1-(5-phospho-D-ribosyl)imidazole-4-carboxylate + L-aspartate + ATP = (2S)-2-[5-amino-1-(5-phospho-beta-D-ribosyl)imidazole-4-carboxamido]succinate + ADP + phosphate + 2 H(+) [RHEA:22628]
Step 2 of 2: adenylosuccinate lyase (EC 4.3.2.2). Genes: WN67_06230 (A0A0M2K6P8)
  (2S)-2-[5-amino-1-(5-phospho-beta-D-ribosyl)imidazole-4-carboxamido]succinate = 5-amino-1-(5-phospho-beta-D-ribosyl)imidazole-4-carboxamide + fumarate [RHEA:23920]
  N(6)-(1,2-dicarboxyethyl)-AMP = fumarate + AMP [RHEA:16853]
